# Protein biosynthesis > organelle machinery > plastidial ribosome biogenesis > plastidial ribosome-associated proteins > hibernation-promoting factor (PSRP1)

Organism: Solanum lycopersicum
Source: MapMan bin assignment (MapMan store resource 539)

Genes assigned to this bin (1):
- LOC544268 (chloroplast-specific ribosomal protein)

Identifier: 17.6.2.4.1
Parent bin: Protein biosynthesis > organelle machinery > plastidial ribosome biogenesis > plastidial ribosome-associated proteins
